244292.6 (emmamglass/ProbioticsAndWomensHealth): Citrate cycle (TCA cycle)
Organism: Mycobacterium nebraskense
12 reactions and 20 genes.
The model file names no subsystems; reactions are grouped by the subsystem or pathway that their identifiers have in BiGG, VMH, KEGG or MetaCyc, so a group may be only a fragment of its pathway.
The model names genes by KEGG entries, such as mit:OCO_11270. These are probably homologs, not this organism's own genes.

1. Fumarate Hydratase (rxn33856_c), EC 4.2.1.2
   L-Malate <-> H2O + Fumarate  (cytosol)
   Genes: mit:OCO_11270

2. Complex_II (rxn30643_c), EC 1.3.5.1
   Succinate + Q <-> Fumarate + QH2  (cytosol)
   Genes: ecas:ECBG_03052 or mav:MAV_4909 or myo:OEM_41920 or mpa:MAP_3697c or mav:MAV_4298 or mmal:CKJ54_19900 or mshg:MSG_01109 or caba:SBC2_75270

3. Succinate Thiokinase (rxn28991_c), EC 6.2.1.5
   ATP + CoA + Succinate <-> ADP + Phosphate + Succinyl-CoA  (cytosol)
   Genes: mmal:CKJ54_04685 or mmae:MMARE11_43620

4. 2-oxoacid dehydrogenase family protein (rxn31235_c), EC 2.3.1.61
   Dihydrolipoamide-E + Succinyl-CoA <-> S-Succinyldihydrolipoamide-E + CoA  (cytosol)
   Genes: ctr:CT_055 or mmal:CKJ54_09975

5. 2-oxoglutarate dehydrogenase E1 component, putative / oxoglutarate decarboxylase, putative / alpha-ketoglutaric dehydrogenase, putative (rxn31243_c), EC 1.2.4.2
   Enzyme N6-(lipoyl)lysine + 3-Carboxy-1-hydroxypropyl-ThPP <-> TPP + S-Succinyldihydrolipoamide-E  (cytosol)
   Genes: bsd:BLASA_3982

6. 2-Oxoglutarate Dehydrogenase E1 Component, Putative / Oxoglutarate Decarboxylase, Putative / Alpha-Ketoglutaric Dehydrogenase, Putative (rxn31217_c), EC 1.2.4.2
   2-Oxoglutarate + TPP + H+ -> 3-Carboxy-1-hydroxypropyl-ThPP + CO2  (cytosol)
   Genes: bsd:BLASA_3982

7. Malate Dehydrogenase (Nad) (rxn34245_c), EC 1.1.1.299, 1.1.1.37
   NAD + L-Malate <-> NADH + Oxaloacetate + H+  (cytosol)
   Genes: mmal:CKJ54_06275

8. Citrate Synthase (rxn34204_c), EC 2.3.3.1, 2.3.3.16, 2.3.3.3
   H2O + Acetyl-CoA + Oxaloacetate -> CoA + H+ + Citrate  (cytosol)
   Genes: mfj:MFLOJ_44630 or mchi:AN480_05605

9. Aconitate Hydratase (rxn33231_c), EC 4.2.1.3, 4.2.1.4
   Citrate <-> H2O + cis-Aconitate  (cytosol)
   Genes: mfj:MFLOJ_11140

10. Aconitate Hydratase, Cytoplasmic, Putative / Citrate Hydro-Lyase/Aconitase, Putative (rxn34304_c), EC 4.2.1.3
   cis-Aconitate + H2O <-> Isocitrate  (cytosol)
   Genes: mfj:MFLOJ_11140

11. Isocitrate:Nadp+ Oxidoreductase (rxn32171_c), EC 1.1.1.42
   NADP + Isocitrate <-> NADPH + H+ + Oxalosuccinate  (cytosol)
   Genes: mid:MIP_06294 or mia:OCU_41700

12. IDH (ambiguous) (rxn25051_c), EC 1.1.1.42, 4.1.1.-
   Oxalosuccinate + H+ -> CO2 + 2-Oxoglutarate  (cytosol)
   Genes: mid:MIP_06294 or mia:OCU_41700